Cell wall polysaccharide biosynthesis in Nocardia stercoris

Class: Cell wall biogenesis. Proteins placed by automatic annotation (unreviewed entries).

Other members. Genes: EBN03_07325 (A0A3M2L9H0)
